A KEGG organism pathway
Organism: Borreliella lanei (Prokaryotes > Bacteria > Spirochaetota > Borreliella)
Derived from the reference map by orthology, which does not show that the pathway is active here.

Genes:
  QIA23_01200: long-chain fatty acid--CoA ligase [K01897; EC 6.2.1.3]
  QIA23_03485: AMP-binding protein [K01897; EC 6.2.1.3]
  mvk (QIA23_03995): mevalonate kinase [K00869; EC 2.7.1.36]
  QIA23_01265: superoxide dismutase [K04564; EC 1.15.1.1]

The pathway described above: Peroxisome - Borreliella lanei
KEGG pathway blan04146
Class: Cellular Processes > Transport and catabolism
